MapMan bin: Cell wall organisation > pectin > homogalacturonan > biosynthesis
Species: Olea europaea
Database: MapMan bin assignment (PLAZA 5.0)
Identifier: 21.3.1.1
Parent bin: Cell wall organisation > pectin > homogalacturonan
Child terms with annotated genes: Cell wall organisation > pectin > homogalacturonan > biosynthesis > GAUT1:GAUT7 galacturonosyltransferase heterodimer (1); Cell wall organisation > pectin > homogalacturonan > biosynthesis > methyltransferase (QUA) (2); Cell wall organisation > pectin > homogalacturonan > biosynthesis > methyltransferase (CGR) (5)

Cell wall organisation > pectin > homogalacturonan > biosynthesis > GAUT1:GAUT7 galacturonosyltransferase heterodimer (1):
Oeu024645.1

Cell wall organisation > pectin > homogalacturonan > biosynthesis > methyltransferase (QUA) (2):
- Oeu058610.1
- Oeu062013.1

Cell wall organisation > pectin > homogalacturonan > biosynthesis > methyltransferase (CGR) (5):
- Oeu013347.1
- Oeu034348.1
- Oeu059870.1
- Oeu008563.1
- Oeu010476.1
